4 hydroxyphenylacetate catabolism in Acidocella aminolytica 101 DSM 11237
Subsystem of EMBL GEMs Acidocella aminolytica 101 DSM 11237, a genome-scale metabolic model of Acidocella aminolytica 101 DSM 11237. It holds 6 reactions and 2 genes.
The model file names no subsystems; reactions are grouped by the subsystem or pathway that their identifiers have in BiGG, VMH, KEGG or MetaCyc, so a group may be only a fragment of its pathway.

1. 3 4 dihydroxyphenylacetate 2 3 dioxygenase (DHPDO), EC 1.13.11.15
   O2 + 3-4-Dihydroxyphenylacetate => H+ + 2-Hydroxy-5-carboxymethylmuconate-Semialdehyde  (cytosol)
   Genes: WP_048878688.1

2. 4 carboxy 2 hydroxymuconate 6 semialdehyde dehydrogenase (CMCMSAD), EC 1.2.1.60
   H2O + NAD+ + 2-Hydroxy-5-carboxymethylmuconate-Semialdehyde => 2 H+ + NADH + 5-Carboxymethyl-2-hydroxymuconate  (cytosol)

3. 5 carboxymethyl 2 hydroxymuconate delta isomerase (CMHMI), EC 5.3.3.10
   5-Carboxymethyl-2-hydroxymuconate => 5-Carboxy-2-oxohept-3-enedioate  (cytosol)

4. 5 carboxy 2 oxohept 3 enedioate decarboxylation (OPTCCL)
   H+ + 5-Carboxy-2-oxohept-3-enedioate => CO2 + 2-Hydroxyhepta-2-4-dienedioate  (cytosol)
   Genes: WP_048877217.1

5. 2hh24dd hydratase (2HH24DDH)
   H2O + 2-Hydroxyhepta-2-4-dienedioate => 4-Hydroxy-2-ketopimelate  (cytosol)

6. 4h2kpi Lyase (4H2KPILY), EC 4.1.2.52
   4-Hydroxy-2-ketopimelate => Pyruvate + Succinic semialdehyde  (cytosol)

Genes: WP_048878688.1, WP_048877217.1